Valine, leucine and isoleucine biosynthesis - Streptomyces chromofuscus
KEGG pathway schf00290
Organism: Streptomyces chromofuscus (Prokaryotes > Bacteria > Actinomycetota > Streptomyces)
Projected from a reference pathway through KEGG orthologs, so not all of it need apply to this organism.
Only part of this genome's gene assignments is listed here.
Class: Metabolism > Amino acid metabolism

Valine/isoleucine biosynthesis, pyruvate => valine / 2-oxobutanoate => isoleucine (module M00019, complete in this genome)
1. Pyruvate => (S)-2-Acetolactate. (S)-2-Acetolactate + CO2 <=> 2 Pyruvate (R00226, EC 2.2.1.6). Catalysed by acetolactate synthase I/II/III large subunit: IPT68_13510, IPT68_26140; acetolactate synthase I/III small subunit: ilvN (IPT68_26145).
2. (S)-2-Acetolactate <=> 3-Hydroxy-3-methyl-2-oxobutanoic acid (R05071, EC 1.1.1.86). Catalysed by ketol-acid reductoisomerase: ilvC (IPT68_26150).
3. 3-Hydroxy-3-methyl-2-oxobutanoic acid <=> (R)-2,3-Dihydroxy-3-methylbutanoate. (R)-2,3-Dihydroxy-3-methylbutanoate + NADP+ <=> 3-Hydroxy-3-methyl-2-oxobutanoic acid + NADPH + H+ (R04440, EC 1.1.1.86). Catalysed by ketol-acid reductoisomerase: ilvC.
  Alternative to steps 2-3: (S)-2-Acetolactate => (R)-2,3-Dihydroxy-3-methylbutanoate. (R)-2,3-Dihydroxy-3-methylbutanoate + NADP+ <=> (S)-2-Acetolactate + NADPH + H+ (R04439, EC 1.1.1.86). Catalysed by ketol-acid reductoisomerase: ilvC.
4. (R)-2,3-Dihydroxy-3-methylbutanoate => 3-Methyl-2-oxobutanoic acid. (R)-2,3-Dihydroxy-3-methylbutanoate <=> 3-Methyl-2-oxobutanoic acid + H2O (R04441, EC 4.2.1.9). Catalysed by dihydroxy-acid dehydratase: ilvD (IPT68_20525).
5. 3-Methyl-2-oxobutanoic acid => L-Valine. L-Valine + 2-Oxoglutarate <=> 3-Methyl-2-oxobutanoic acid + L-Glutamate (R01214, EC 2.6.1.42). Catalysed by branched-chain amino acid aminotransferase: IPT68_06765, IPT68_26195.
6. New starting compound: 2-Oxobutanoate => (S)-2-Aceto-2-hydroxybutanoate. Pyruvate + 2-Oxobutanoate <=> (S)-2-Aceto-2-hydroxybutanoate + CO2 (R08648, EC 2.2.1.6). Catalysed by acetolactate synthase I/II/III large subunit: IPT68_13510, IPT68_26140; acetolactate synthase I/III small subunit: ilvN.
7. (S)-2-Aceto-2-hydroxybutanoate <=> (R)-3-Hydroxy-3-methyl-2-oxopentanoate (R05069, EC 1.1.1.86). Catalysed by ketol-acid reductoisomerase: ilvC.
8. (R)-3-Hydroxy-3-methyl-2-oxopentanoate <=> (R)-2,3-Dihydroxy-3-methylpentanoate. (R)-2,3-Dihydroxy-3-methylpentanoate + NADP+ <=> (R)-3-Hydroxy-3-methyl-2-oxopentanoate + NADPH + H+ (R05068, EC 1.1.1.86). Catalysed by ketol-acid reductoisomerase: ilvC.
9. (R)-2,3-Dihydroxy-3-methylpentanoate => (S)-3-Methyl-2-oxopentanoic acid. (R)-2,3-Dihydroxy-3-methylpentanoate <=> (S)-3-Methyl-2-oxopentanoic acid + H2O (R05070, EC 4.2.1.9). Catalysed by dihydroxy-acid dehydratase: ilvD.
10. (S)-3-Methyl-2-oxopentanoic acid => L-Isoleucine. L-Isoleucine + 2-Oxoglutarate <=> (S)-3-Methyl-2-oxopentanoic acid + L-Glutamate (R02199, EC 2.6.1.42). Catalysed by branched-chain amino acid aminotransferase: IPT68_06765, IPT68_26195.

Leucine biosynthesis, 2-oxoisovalerate => 2-oxoisocaproate (module M00432, complete in this genome)
1. 3-Methyl-2-oxobutanoic acid + Acetyl-CoA => alpha-Isopropylmalate. alpha-Isopropylmalate + CoA <=> Acetyl-CoA + 3-Methyl-2-oxobutanoic acid + H2O (R01213, EC 2.3.3.13). Catalysed by 2-isopropylmalate synthase: leuA (IPT68_12130), IPT68_26230.
2. alpha-Isopropylmalate <=> (2R,3S)-3-Isopropylmalate. alpha-Isopropylmalate <=> 2-Isopropylmaleate + H2O (R03968, EC 4.2.1.33). Catalysed by 3-isopropylmalate/(R)-2-methylmalate dehydratase large subunit: leuC (IPT68_26395); 3-isopropylmalate/(R)-2-methylmalate dehydratase small subunit: leuD (IPT68_26400). Then: (2R,3S)-3-Isopropylmalate <=> 2-Isopropylmaleate + H2O (R04001, EC 4.2.1.33). Catalysed by 3-isopropylmalate/(R)-2-methylmalate dehydratase large subunit: leuC; 3-isopropylmalate/(R)-2-methylmalate dehydratase small subunit: leuD.
3. (2R,3S)-3-Isopropylmalate => 4-Methyl-2-oxopentanoate. (2R,3S)-3-Isopropylmalate + NAD+ <=> (2S)-2-Isopropyl-3-oxosuccinate + NADH + H+ (R04426, EC 1.1.1.85). Catalysed by 3-isopropylmalate dehydrogenase: IPT68_26190. Then: 4-Methyl-2-oxopentanoate + CO2 <=> (2S)-2-Isopropyl-3-oxosuccinate (R01652). Non-enzymatic.

Isoleucine biosynthesis, pyruvate => 2-oxobutanoate (module M00535, partly present)
1. Pyruvate => (R)-2-Methylmalate. Reaction R07399.
2. (R)-2-Methylmalate => 2-Methylmaleate. (R)-2-Methylmalate <=> 2-Methylmaleate + H2O (R03896, EC 4.2.1.35). Catalysed by 3-isopropylmalate/(R)-2-methylmalate dehydratase large subunit: leuC; 3-isopropylmalate/(R)-2-methylmalate dehydratase small subunit: leuD.
3. 2-Methylmaleate => D-erythro-3-Methylmalate. 2-Methylmaleate + H2O <=> D-erythro-3-Methylmalate (R03898, EC 4.2.1.35). Catalysed by 3-isopropylmalate/(R)-2-methylmalate dehydratase large subunit: leuC; 3-isopropylmalate/(R)-2-methylmalate dehydratase small subunit: leuD.
4. D-erythro-3-Methylmalate => 2-Oxobutanoate. 2-Oxobutanoate + CO2 + NADH + H+ <=> D-erythro-3-Methylmalate + NAD+ (R00994, EC 1.1.1.85). Catalysed by 3-isopropylmalate dehydrogenase: IPT68_26190.

Further reactions
  L-Threonine => 2-Oxobutanoate. L-Threonine <=> 2-Oxobutanoate + Ammonia (R00996, EC 4.3.1.19). Catalysed by threonine dehydratase: IPT68_22880.
  3-Methyl-2-oxobutanoic acid <=> L-Valine. L-Valine + Pyruvate <=> 3-Methyl-2-oxobutanoic acid + L-Alanine (R01215, EC 2.6.1.66). Catalysed by alanine-synthesizing transaminase: IPT68_22995, IPT68_29640.
  L-Leucine <=> 4-Methyl-2-oxopentanoate. L-Leucine + 2-Oxoglutarate <=> 4-Methyl-2-oxopentanoate + L-Glutamate (R01090, EC 2.6.1.42). Catalysed by branched-chain amino acid aminotransferase: IPT68_06765, IPT68_26195.

Modules complete in this genome
  Valine/isoleucine biosynthesis, pyruvate => valine / 2-oxobutanoate => isoleucine (M00019)
  Isoleucine biosynthesis, threonine => 2-oxobutanoate => isoleucine (M00570)
  Leucine biosynthesis, 2-oxoisovalerate => 2-oxoisocaproate (M00432)
